Pyruvate fermentation to lactate in Sutcliffiella cohnii

Class: Fermentation. Proteins placed by automatic annotation (unreviewed entries).

Sub-pathway: (S)-lactate from pyruvate
Step 1 of 1: L-lactate dehydrogenase (EC 1.1.1.27). Genes: ldh (BC6307_15245, A0A223KSV4)
  (S)-lactate + NAD(+) = pyruvate + NADH + H(+) [RHEA:23444]
